A KEGG organism pathway
Organism: Dickeya poaceiphila (Prokaryotes > Bacteria > Enterobacteria > Dickeya)
Genes are placed on KEGG's reference pathway by orthology. The organism may not use every step.

Interactions and regulation (reference wiring, genes placed by orthology):
cheA activates cheY, Dpoa569_001414 [cheB] and Dpoa569_002305 [cheV] by phosphorylation.
Dpoa569_001414 [cheB] activates and inhibits Dpoa569_001202 [mcp] group (Dpoa569_001202 [mcp], Dpoa569_000634 [mcp], Dpoa569_000723 [mcp], Dpoa569_000081 [mcp], Dpoa569_000662 [mcp], Dpoa569_000119 [mcp], Dpoa569_000122 [mcp], Dpoa569_000124 [mcp], Dpoa569_000125 [mcp], Dpoa569_000123 [mcp], Dpoa569_000477 [mcp], Dpoa569_000062 [mcp], Dpoa569_002164 [mcp], Dpoa569_002165 [mcp], Dpoa569_002166 [mcp], Dpoa569_002167 [mcp], Dpoa569_002561 [mcp], Dpoa569_002662 [mcp], Dpoa569_002743 [mcp], Dpoa569_003482 [mcp], Dpoa569_001475 [mcp], Dpoa569_003591 [mcp], Dpoa569_000476 [tsr], Dpoa569_001973 [tsr], Dpoa569_002759 [tsr], Dpoa569_001412 [tsr], Dpoa569_003563 [tsr], Dpoa569_000717 [tsr], Dpoa569_001698 [tar], Dpoa569_001742 [tar], Dpoa569_003837 [tar], Dpoa569_000731 [tar], Dpoa569_001889 [tar], Dpoa569_001405 [trg], Dpoa569_000520 [trg]) and Dpoa569_001666 [aer]/Dpoa569_000775 [aer] by demethylation.
Dpoa569_001666 [aer]/Dpoa569_000775 [aer] activates the complex of cheW + cheA.
Dpoa569_001202 [mcp] group activates the complex of cheW + cheA.
cheY acts indirectly on the complex of fliN + fliM + fliG.
The complex of fliN + fliM + fliG acts indirectly on the complex of motA + motB.
cheR activates and inhibits Dpoa569_001202 [mcp] group and Dpoa569_001666 [aer]/Dpoa569_000775 [aer] by methylation.
cheZ inhibits cheY by dephosphorylation.
fliN inhibits cheY by dephosphorylation.
D-Ribose activates rbsB.
rbsB activates Dpoa569_001405 [trg]/Dpoa569_000520 [trg].
Dpoa569_001405 [trg]/Dpoa569_000520 [trg] activates the complex of cheW + cheA.
D-Galactose activates mglB.
mglB activates Dpoa569_001405 [trg]/Dpoa569_000520 [trg].
Dipeptide activates Dpoa569_000082 [dppA].
Serine activates Dpoa569_000476 [tsr] group (Dpoa569_000476 [tsr], Dpoa569_001973 [tsr], Dpoa569_002759 [tsr], Dpoa569_001412 [tsr], Dpoa569_003563 [tsr], Dpoa569_000717 [tsr]).
Dpoa569_000476 [tsr] group activates the complex of cheW + cheA.
L-Aspartate activates Dpoa569_001698 [tar] group (Dpoa569_001698 [tar], Dpoa569_001742 [tar], Dpoa569_003837 [tar], Dpoa569_000731 [tar], Dpoa569_001889 [tar]).
Dpoa569_001698 [tar] group activates the complex of cheW + cheA.

Genes:
Dpoa569_001202: HAMP domain-containing protein [K03406]
Dpoa569_000634: chemotaxis protein [K03406]
Dpoa569_000723: HAMP domain-containing protein [K03406]
Dpoa569_000081: methyl-accepting chemotaxis protein [K03406]
Dpoa569_000662: HAMP domain-containing protein [K03406]
Dpoa569_000119: methyl-accepting chemotaxis protein [K03406]
Dpoa569_000122: methyl-accepting chemotaxis protein [K03406]
Dpoa569_000124: methyl-accepting chemotaxis protein [K03406]
Dpoa569_000125: methyl-accepting chemotaxis protein [K03406]
Dpoa569_000123: methyl-accepting chemotaxis protein [K03406]
Dpoa569_000477: methyl-accepting chemotaxis protein [K03406]
Dpoa569_000062: methyl-accepting chemotaxis protein [K03406]
Dpoa569_002164: methyl-accepting chemotaxis protein [K03406]
Dpoa569_002165: methyl-accepting chemotaxis protein [K03406]
Dpoa569_002166: methyl-accepting chemotaxis protein [K03406]
Dpoa569_002167: methyl-accepting chemotaxis protein [K03406]
Dpoa569_002561: methyl-accepting chemotaxis protein [K03406]
Dpoa569_002662: methyl-accepting chemotaxis protein [K03406]
Dpoa569_002743: HAMP domain-containing protein [K03406]
Dpoa569_003482: methyl-accepting chemotaxis protein [K03406]
Dpoa569_001475: HAMP domain-containing protein [K03406]
Dpoa569_003591: HAMP domain-containing protein [K03406]
Dpoa569_000476: methyl-accepting chemotaxis protein [K05874]
Dpoa569_001973: HAMP domain-containing protein [K05874]
Dpoa569_002759: HAMP domain-containing protein [K05874]
Dpoa569_001412: HAMP domain-containing protein [K05874]
Dpoa569_003563: HAMP domain-containing protein [K05874]
Dpoa569_000717: HAMP domain-containing protein [K05874]
Dpoa569_001698: HAMP domain-containing protein [K05875]
Dpoa569_001742: HAMP domain-containing protein [K05875]
Dpoa569_003837: HAMP domain-containing protein [K05875]
Dpoa569_000731: HAMP domain-containing protein [K05875]
Dpoa569_001889: HAMP domain-containing protein [K05875]
Dpoa569_001405: HAMP domain-containing protein [K05876]
Dpoa569_000520: HAMP domain-containing protein [K05876]
Dpoa569_001666: PAS domain S-box protein [K03776]
Dpoa569_000775: PAS domain-containing methyl-accepting chemotaxis protein [K03776]
rbsB (Dpoa569_000010): ribose ABC transporter substrate-binding protein RbsB [K10439]
mglB (Dpoa569_002626): galactose/glucose ABC transporter substrate-binding protein MglB [K10540]
Dpoa569_000082: ABC transporter substrate-binding protein [K12368]
cheA (Dpoa569_001410): chemotaxis protein CheA [K03407; EC 2.7.13.3]
cheW (Dpoa569_001411): chemotaxis protein CheW [K03408]
cheY (Dpoa569_001415): chemotaxis protein CheY [K03413]
cheZ (Dpoa569_001416): protein phosphatase CheZ [K03414]
Dpoa569_001414: chemotaxis response regulator protein-glutamate methylesterase [K03412; EC 3.1.1.61, 3.5.1.44]
Dpoa569_002305: chemotaxis protein CheV [K03415]
cheR (Dpoa569_001413): protein-glutamate O-methyltransferase CheR [K00575; EC 2.1.1.80]
fliG (Dpoa569_001446): flagellar motor switch protein FliG [K02410]
fliM (Dpoa569_001440): flagellar motor switch protein FliM [K02416]
fliN (Dpoa569_001439): flagellar motor switch protein FliN [K02417]
motA (Dpoa569_001408): flagellar motor stator protein MotA [K02556]
motB (Dpoa569_001409): flagellar motor protein MotB [K02557]

This pathway is Bacterial chemotaxis - Dickeya poaceiphila.
KEGG pathway dic02030
Class: Cellular Processes > Cell motility
